Organism: Galdieria sulphuraria
Source: MapMan bin assignment (Mercator4 X4, Ensembl Plants 39)

Genes assigned to this bin (1):
- Gasu_21100 (F-box protein)

MapMan bin: Protein degradation > peptide tagging > Ubiquitin (UBQ)-anchor addition (ubiquitylation) > UBQ-ligase E3 activities > Cullin-based ubiquitylation complexes > SKP1-CUL1-FBX (SCF) E3 ligase complexes > F-BOX substrate adaptor components > FBX component
Identifier: 19.4.1.5.4.1.4.6
Parent bin: Protein degradation > peptide tagging > Ubiquitin (UBQ)-anchor addition (ubiquitylation) > UBQ-ligase E3 activities > Cullin-based ubiquitylation complexes > SKP1-CUL1-FBX (SCF) E3 ligase complexes > F-BOX substrate adaptor components
